Ribosome 50S subunit in Thiocystis violascens DSM 198

Genome GCF_000227745.2 (Gammaproteobacteria); 33 of 33 orthologous groups present.

- RplA, Ribosomal protein L1 (COG0081): THIVI_RS20250 (WP_014780387.1, 230 aa)
- RplB, Ribosomal protein L2 (COG0090): THIVI_RS20315 (WP_014780399.1, 275 aa)
- RplC, Ribosomal protein L3 (COG0087): THIVI_RS20300 (WP_014780396.1, 216 aa)
- RplD, Ribosomal protein L4 (COG0088): THIVI_RS20305 (WP_014780397.1, 203 aa)
- RplE, Ribosomal protein L5 (COG0094): THIVI_RS20360 (WP_014780408.1, 179 aa)
- RplF, Ribosomal protein L6P/L9E (COG0097): THIVI_RS20375 (WP_014780411.1, 177 aa)
- RplI, Ribosomal protein L9 (COG0359): THIVI_RS05765 (WP_014777694.1, 149 aa)
- RplJ, Ribosomal protein L10 (COG0244): THIVI_RS20255 (WP_014780388.1, 175 aa)
- RplK, Ribosomal protein L11 (COG0080): THIVI_RS20245 (WP_014780386.1, 144 aa)
- RplL, Ribosomal protein L7/L12 (COG0222): THIVI_RS20260 (WP_014780389.1, 125 aa)
- RplM, Ribosomal protein L13 (COG0102): THIVI_RS17445 (WP_014779855.1, 145 aa)
- RplN, Ribosomal protein L14 (COG0093): THIVI_RS20350 (WP_014780406.1, 122 aa)
- RplO, Ribosomal protein L15 (COG0200): THIVI_RS20395 (WP_014780415.1, 144 aa)
- RplP, Ribosomal protein L16/L10AE (COG0197): THIVI_RS20335 (WP_014780403.1, 137 aa)
- RplQ, Ribosomal protein L17 (COG0203): THIVI_RS20425 (WP_014780422.1, 130 aa)
- RplR, Ribosomal protein L18 (COG0256): THIVI_RS20380 (WP_014780412.1, 118 aa)
- RplS, Ribosomal protein L19 (COG0335): THIVI_RS20880 (WP_014780509.1, 114 aa)
- RplT, Ribosomal protein L20 (COG0292): THIVI_RS07550 (WP_014778018.1, 118 aa)
- RplU, Ribosomal protein L21 (COG0261): THIVI_RS12340 (WP_014778927.1, 104 aa)
- RplV, Ribosomal protein L22 (COG0091): THIVI_RS20325 (WP_014780401.1, 110 aa)
- RplW, Ribosomal protein L23 (COG0089): THIVI_RS20310 (WP_014780398.1, 98 aa)
- RplX, Ribosomal protein L24 (COG0198): THIVI_RS20355 (WP_014780407.1, 105 aa)
- RplY, Ribosomal protein L25 (general stress protein Ctc) (COG1825): THIVI_RS20190 (WP_014780379.1, 202 aa)
- RpmA, Ribosomal protein L27 (COG0211): THIVI_RS12335 (WP_014778926.1, 85 aa)
- RpmB, Ribosomal protein L28 (COG0227): THIVI_RS15855 (WP_014779554.1, 78 aa)
- RpmC, Ribosomal protein L29 (COG0255): THIVI_RS20340 (WP_014780404.1, 66 aa)
- RpmD, Ribosomal protein L30/L7E (COG1841): THIVI_RS20390 (WP_014780414.1, 68 aa)
- RpmE, Ribosomal protein L31 (COG0254): THIVI_RS13820 (WP_041447608.1, 66 aa)
- RpmF, Ribosomal protein L32 (COG0333): THIVI_RS00090 (WP_014776615.1, 58 aa)
- RpmG, Ribosomal protein L33 (COG0267): THIVI_RS15860 (WP_007193702.1, 55 aa)
- RpmH, Ribosomal protein L34 (COG0230): THIVI_RS23805 (WP_083845760.1, 44 aa)
- RpmI, Ribosomal protein L35 (COG0291): THIVI_RS07555 (WP_014778019.1, 65 aa)
- RpmJ, Ribosomal protein L36 (COG0257): THIVI_RS24105 (WP_014780417.1, 37 aa)
